Organism: Kozakia baliensis DSM 14400, genome GCF_001787335.1 (Alphaproteobacteria); 1 of 1 orthologous groups of one pathway present.

- Eda, 2-keto-3-deoxy-6-phosphogluconate aldolase (COG0800; EC 4.1.2.14): A0U89_RS06465 (WP_261764160.1, 188 aa), A0U89_RS12730 (WP_070403380.1, 207 aa)
  2-dehydro-3-deoxy-6-phospho-D-gluconate = D-glyceraldehyde 3-phosphate + pyruvate

Pathway or system: Entner-Doudoroff pathway.
